Organism: Bos taurus
EC: 1.11.1.9
Copies in the complex: 4

## Reactions catalysed
2 Glutathione + Hydrogen peroxide => Oxidized glutathione + 2 Water
15(S)-HPETE + 2 Glutathione => 15(S)-HETE + Oxidized glutathione + Water
2 Glutathione + 5-HPETE => Oxidized glutathione + 5-HETE + Water

## Function
Protects the hemoglobin in erythrocytes from oxidative breakdown.

Enzyme or complex: Glutathione peroxidase 1 (GPX1, UniProt A6QPG3)